Sphingolipid metabolism in Neurospora tetrasperma FGSC 2508

Class: Lipid metabolism. Proteins placed by automatic annotation (unreviewed entries).

Member: sphingolipid 4-desaturase (EC 1.14.19.17). Genes: NEUTE1DRAFT_56362 (F8MB58)
  an N-acylsphinganine + 2 Fe(II)-[cytochrome b5] + O2 + 2 H(+) = an N-acylsphing-4-enine + 2 Fe(III)-[cytochrome b5] + 2 H2O [RHEA:46544]
Other members. Genes: NEUTE1DRAFT_57926 (F8MAN6), NEUTE1DRAFT_131273 (F8MU67)
